EMBL GEMs Gelidibacter mesophilus DSM 14095: Glyoxylate Metabolism
Organism: Gelidibacter mesophilus DSM 14095
3 reactions and 1 gene.
The model file names no subsystems; reactions are grouped by the subsystem or pathway that their identifiers have in BiGG, VMH, KEGG or MetaCyc, so a group may be only a fragment of its pathway.

reaction | equation | compartment | EC | gene rule | PMID
Glycerate kinase | ATP + (R)-Glycerate -> 3-Phospho-D-glycerate + ADP + H+ | cytosol | 2.7.1.31 | - | -
Glycolate dehydrogenase (NAD) | Glyoxylate + H+ + NADH -> Glycolate + NAD+ | cytosol | 1.1.1.79 | WP_035479177.1 | -
Glycolate dehydrogenase (NADP) | Glyoxylate + H+ + NADPH -> Glycolate + NADP+ | cytosol | 1.1.1.79 | WP_035479177.1 | -